Organism: Phyllostachys edulis
Source: MapMan bin assignment (PLAZA 5.0)

Genes assigned to this bin (2):
- PH02Gene12798
- PH02Gene26971

MapMan bin: Vesicle trafficking > ER export trafficking > vesicle tethering > TRAPP-I tethering complex > component TRAPPC6/TRS33
Identifier: 22.1.3.1.6
Parent bin: Vesicle trafficking > ER export trafficking > vesicle tethering > TRAPP-I tethering complex
